ternatin C3 biosynthesis

Organism: Ricinus communis
Source: CastorbeanCyc enzyme list, placed on PMN pathways by enzyme name (computationally predicted pathway/genome database)

Reaction steps:
1. ternatin C5 + 1-O-coumaroyl-β-D-glucose => ternatin C3 + D-glucopyranose (EC 2.3.1.-; RXN-14496)
   enzyme: delphinidin 3-(6\"-malonyl)glucoside-3',5'-diglucoside 6\"'-p-coumaroyltransferase, encoded by 30099.T000099, 30099.T000100, 30170.T000009, 30170.T000010

Genes (4): 30099.T000099, 30099.T000100, 30170.T000009, 30170.T000010

Identifier: PWY-7280
Pathway class: Anthocyanin Biosynthesis
Linked pathways: ternatin C5 -> ternatin C5 biosynthesis
Expected taxonomic range: Magnoliopsida
Expected taxonomic range: Magnoliopsida
References: PMID 12482461, 14568080, 8991946, 9834153, 20054474

Summary (from the reference record of this pathway):
Ternatins are a group of 15 polyacetylated delphinidin glucosides that confer blue color to the petals of butterfly pea (Clitoria ternatea). The general structure of ternatins consists of malonylated delphinidin 3,3',5'-triglucosides having 3',5'-side chains with alternating D-glucose and p-coumaric acid units of varying lengths [PMID 8991946] [PMID 12482461]. Ternatins are categorized into three major groups, the A, B and D series that are characterized by either two D-glucose attached to the 3' and 5' position of the B-ring (A-series), a D-glucose and an acylated (p-coumaric acid) glucose chain (B-series) or two acylated glucose units (D-series) affixed to this position [PMID 9834153]. The variation of flower color depends on the chemical composition of the involved anthocyanins [PMID 20054474]. The blue flower color of butterfly-pea changes to other hues, such as mauve and white because of the lack of ternatins that contain acylated glucose units and an overall decreased content of anthocyanins [PMID 14568080]. The simplest ternatin is ternatin C5 (see ternatin C5 biosynthesis), which is the starting point for the formation of more complex ternatins, such as ternatin C3 (this pathway) and the most complex ternatin A1 and its intermediates. Ternatin C3 is an intermediate towards the formation of ternatin A1 which is formed through a series of acylation and glucosylation steps, however, the actual sequence and corresponding enzymes of this pathway remain to be characterized. The enzyme catalyzing the acylation of ternatin C5 to form ternatin C3 has been purified and cloned from petals of Clitoria ternatea and shown to belong to the class of serine carboxypeptide like acyltransferases utilizing 1-O-(4-coumaroyl)-β-D-glucose as acyl donor.
